Fructose and mannose metabolism - Ursus americanus (American black bear)
KEGG pathway uar00051
Organism: Ursus americanus (American black bear) (Eukaryotes > Animals > Mammals > Carnivora)
Derived from the reference map by orthology, which does not show that the pathway is active here.
Class: Metabolism > Carbohydrate metabolism

[GDP-Man biosynthesis, Man => GDP-Man (module M01015, complete in this genome)]
Step 1: D-Mannose => D-Mannose 6-phosphate. ATP + D-Mannose <=> ADP + D-Mannose 6-phosphate (R01326, EC 2.7.1.1). Catalysed by hexokinase: HK1 (123782848), HKDC1 (123783032), HK2 (123786093), HK3 (123793926).
Step 2: D-Mannose 6-phosphate <=> D-Mannose 1-phosphate (R01818, EC 5.4.2.8). Catalysed by phosphomannomutase: PMM1 (123780674), PMM2 (123783713).
Step 3: D-Mannose 1-phosphate => GDP-mannose. GTP + D-Mannose 1-phosphate <=> Diphosphate + GDP-mannose (R00885, EC 2.7.7.13). Catalysed by mannose-1-phosphate guanylyltransferase: GMPPA (123779451), GMPPB (123798672).

[GDP-L-Fuc biosynthesis, GDP-Man => GDP-L-Fuc (module M01016, complete in this genome)]
Step 1: GDP-mannose => GDP-4-dehydro-6-deoxy-D-mannose. GDP-mannose <=> GDP-4-dehydro-6-deoxy-D-mannose + H2O (R00888, EC 4.2.1.47). Catalysed by GDPmannose 4,6-dehydratase: GMDS (123801479).
Step 2: GDP-4-dehydro-6-deoxy-D-mannose => GDP-L-fucose. GDP-L-fucose + NADP+ <=> GDP-4-dehydro-6-deoxy-D-mannose + NADPH + H+ (R05692, EC 1.1.1.271). Catalysed by GDP-L-fucose synthase: GFUS (123779290).

[Further reactions]
D-Fructose 6-phosphate <=> D-Mannose 6-phosphate. D-Mannose 6-phosphate <=> D-Fructose 6-phosphate (R00772, EC 5.3.1.8). Catalysed by mannose-6-phosphate isomerase: MPI (123790675).
D-Fructose => D-Fructose 6-phosphate. ATP + D-Fructose <=> ADP + D-Fructose 6-phosphate (R00760, EC 2.7.1.1). Catalysed by hexokinase: HK1, HKDC1, HK2, HK3.
D-Fructose 6-phosphate => D-Fructose 1,6-bisphosphate. ATP + D-Fructose 6-phosphate <=> ADP + D-Fructose 1,6-bisphosphate (R00756, EC 2.7.1.11). Catalysed by 6-phosphofructokinase 1: PFKL (123778777), PFKM (123794801), PFKP (123802343).
D-Fructose 1,6-bisphosphate => D-Fructose 6-phosphate. D-Fructose 1,6-bisphosphate + H2O <=> D-Fructose 6-phosphate + Orthophosphate (R00762, EC 3.1.3.11). Catalysed by fructose-1,6-bisphosphatase I: FBP1 (123781407), FBP2 (123781429).
D-Fructose 1,6-bisphosphate <=> D-Glyceraldehyde 3-phosphate. D-Fructose 1,6-bisphosphate <=> Glycerone phosphate + D-Glyceraldehyde 3-phosphate (R01068, EC 4.1.2.13). Catalysed by fructose-bisphosphate aldolase, class I: ALDOC (123777116), ALDOB (123781100), ALDOA (123784607).
D-Glyceraldehyde 3-phosphate <=> Glycerone phosphate (R01015, EC 5.3.1.1). Catalysed by triosephosphate isomerase (TIM): TPI1 (123781649).
beta-D-Fructose 2,6-bisphosphate => D-Fructose 6-phosphate. beta-D-Fructose 2,6-bisphosphate + H2O <=> D-Fructose 6-phosphate + Orthophosphate (R00763, EC 3.1.3.46). Catalysed by 6-phosphofructo-2-kinase / fructose-2,6-biphosphatase 3: PFKFB3 (123802288); fructose-2,6-bisphosphatase: TIGAR (123781626); 6-phosphofructo-2-kinase / fructose-2,6-biphosphatase 1: PFKFB1 (123789922); 6-phosphofructo-2-kinase / fructose-2,6-biphosphatase 2: PFKFB2 (123785792); 6-phosphofructo-2-kinase / fructose-2,6-biphosphatase 4: PFKFB4 (123779869).
D-Fructose => D-Fructose 1-phosphate. ATP + D-Fructose <=> ADP + D-Fructose 1-phosphate (R00866, EC 2.7.1.3). Catalysed by ketohexokinase: KHK (123799921).
D-Fructose 1-phosphate <=> Glycerone phosphate + D-Glyceraldehyde (R02568, EC 4.1.2.13). Catalysed by fructose-bisphosphate aldolase, class I: ALDOC, ALDOB, ALDOA.
D-Glyceraldehyde => D-Glyceraldehyde 3-phosphate. ATP + D-Glyceraldehyde <=> ADP + D-Glyceraldehyde 3-phosphate (R01059, EC 2.7.1.28). Catalysed by triose/dihydroxyacetone kinase / FAD-AMP lyase (cyclizing): TKFC (123785113).
beta-D-Fructose 2,6-bisphosphate => beta-D-Fructose 6-phosphate. beta-D-Fructose 2,6-bisphosphate + H2O <=> beta-D-Fructose 6-phosphate + Orthophosphate (R02731, EC 3.1.3.46). Catalysed by 6-phosphofructo-2-kinase / fructose-2,6-biphosphatase 3: PFKFB3; fructose-2,6-bisphosphatase: TIGAR.
D-Sorbitol <=> D-Fructose. D-Sorbitol + NAD+ <=> D-Fructose + NADH + H+ (R00875, EC 1.1.1.14). Catalysed by L-iditol 2-dehydrogenase: SORD (123801937).
D-Sorbitol <=> alpha-D-Glucose. D-Sorbitol + NADP+ <=> alpha-D-Glucose + NADPH + H+ (R01787, EC 1.1.1.21). Catalysed by aldehyde reductase: AKR1B1 (123788933).
L-Fucose => L-Fucose 1-phosphate. ATP + L-Fucose <=> ADP + L-Fucose 1-phosphate (R03161, EC 2.7.1.52). Catalysed by fucokinase: FCSK (123800542).
L-Fucose 1-phosphate <=> GDP-L-fucose. GTP + L-Fucose 1-phosphate <=> Diphosphate + GDP-L-fucose (R01951, EC 2.7.7.30). Catalysed by fucose-1-phosphate guanylyltransferase: FPGT (123795311).
L-Fucose => L-Fucono-1,5-lactone. L-Fucose + NAD+ <=> L-Fucono-1,5-lactone + NADH + H+ (R08926, EC 1.1.1.122). Catalysed by D-threo-aldose 1-dehydrogenase: HSD17B14 (123776246).
L-Fuconate => 2-Dehydro-3-deoxy-L-fuconate. L-Fuconate <=> 2-Dehydro-3-deoxy-L-fuconate + H2O (R03688, EC 4.2.1.68). Catalysed by L-fuconate dehydratase: ENOSF1 (123781993).
alpha-L-Fucopyranose <=> beta-L-Fucopyranose (R10764, EC 5.1.3.29). Catalysed by L-fucose mutarotase: FUOM (123800021).

[Modules complete in this genome]
GDP-L-Fuc biosynthesis, GDP-Man => GDP-L-Fuc (M01016)
GDP-Man biosynthesis, Man => GDP-Man (M01015)
GDP-Man biosynthesis, Fru-6P => GDP-Man (M01000)
